Regulon: LOC104107091 targets
Species: Nicotiana tomentosiformis
Database: PlantRegMap

Genes with the motif in their promoter (1099):
LOC104084583 LOC104084598 LOC104084643 LOC104084660 LOC104084689 LOC104084819 LOC104084884 LOC104084918 LOC104084920 LOC104084967 LOC104085016 LOC104085043 LOC104085047 LOC104085071 LOC104085072 LOC104085139 LOC104085179 LOC104085187 LOC104085202 LOC104085246 LOC104085306 LOC104085310 LOC104085317 LOC104085324 LOC104085366
LOC104085461 LOC104085516 LOC104085518 LOC104085549 LOC104085574 LOC104085581 LOC104085652 LOC104085667 LOC104085685 LOC104085720 LOC104085760 LOC104085776 LOC104085817 LOC104085846 LOC104085889 LOC104085966 LOC104085968 LOC104085976 LOC104085998 LOC104086050 LOC104086091 LOC104086143 LOC104086146 LOC104086150 LOC104086175
LOC104086201 LOC104086202 LOC104086206 LOC104086226 LOC104086254 LOC104086256 LOC104086312 LOC104086329 LOC104086386 LOC104086391 LOC104086439 LOC104086444 LOC104086457 LOC104086485 LOC104086515 LOC104086523 LOC104086600 LOC104086610 LOC104086631 LOC104086636 LOC104086668 LOC104086764 LOC104086785 LOC104086816 LOC104086850
LOC104086877 LOC104086878 LOC104086892 LOC104086904 LOC104086908 LOC104086913 LOC104087082 LOC104087129 LOC104087173 LOC104087179 LOC104087188 LOC104087221 LOC104087283 LOC104087284 LOC104087339 LOC104087340 LOC104087348 LOC104087464 LOC104087466 LOC104087530 LOC104087565 LOC104087618 LOC104087634 LOC104087662 LOC104087690
LOC104087715 LOC104087811 LOC104087816 LOC104087844 LOC104087845 LOC104087883 LOC104087927 LOC104087937 LOC104087953 LOC104087954 LOC104087958 LOC104087965 LOC104087992 LOC104088115 LOC104088156 LOC104088157 LOC104088163 LOC104088166 LOC104088229 LOC104088261 LOC104088287 LOC104088306 LOC104088315 LOC104088325 LOC104088391
LOC104088417 LOC104088463 LOC104088479 LOC104088492 LOC104088566 LOC104088640 LOC104088681 LOC104088704 LOC104088715 LOC104088723 LOC104088753 LOC104088759 LOC104088842 LOC104088847 LOC104088915 LOC104088948 LOC104088997 LOC104089004 LOC104089060 LOC104089089 LOC104089141 LOC104089170 LOC104089185 LOC104089194 LOC104089205
LOC104089207 LOC104089214 LOC104089240 LOC104089263 LOC104089279 LOC104089282 LOC104089335 LOC104089342 LOC104089386 LOC104089411 LOC104089436 LOC104089451 LOC104089453 LOC104089468 LOC104089495 LOC104089512 LOC104089610 LOC104089650 LOC104089727 LOC104089774 LOC104089780 LOC104089835 LOC104089843 LOC104089872 LOC104089897
LOC104089914 LOC104089953 LOC104089958 LOC104089966 LOC104090013 LOC104090038 LOC104090043 LOC104090045 LOC104090048 LOC104090050 LOC104090053 LOC104090073 LOC104090083 LOC104090107 LOC104090117 LOC104090121 LOC104090122 LOC104090213 LOC104090292 LOC104090327 LOC104090525 LOC104090540 LOC104090578 LOC104090582 LOC104090610
LOC104090661 LOC104090662 LOC104090678 LOC104090697 LOC104090756 LOC104090813 LOC104090841 LOC104090843 LOC104090880 LOC104090906 LOC104090940 LOC104090964 LOC104090989 LOC104090995 LOC104091010 LOC104091011 LOC104091036 LOC104091037 LOC104091049 LOC104091059 LOC104091072 LOC104091090 LOC104091091 LOC104091140 LOC104091147
LOC104091176 LOC104091179 LOC104091219 LOC104091226 LOC104091263 LOC104091295 LOC104091303 LOC104091324 LOC104091442 LOC104091456 LOC104091491 LOC104091511 LOC104091521 LOC104091535 LOC104091539 LOC104091646 LOC104091653 LOC104091656 LOC104091662 LOC104091677 LOC104091683 LOC104091705 LOC104091838 LOC104091957 LOC104092083
LOC104092102 LOC104092288 LOC104092315 LOC104092338 LOC104092360 LOC104092365 LOC104092375 LOC104092417 LOC104092563 LOC104092572 LOC104092715 LOC104092740 LOC104092788 LOC104092924 LOC104092994 LOC104093006 LOC104093010 LOC104093066 LOC104093123 LOC104093142 LOC104093154 LOC104093387 LOC104093398 LOC104093435 LOC104093439
LOC104093448 LOC104093532 LOC104093543 LOC104093567 LOC104093571 LOC104093604 LOC104093630 LOC104093636 LOC104093684 LOC104093686 LOC104093720 LOC104093744 LOC104093811 LOC104093833 LOC104093926 LOC104093930 LOC104093943 LOC104093983 LOC104093990 LOC104093994 LOC104094035 LOC104094036 LOC104094047 LOC104094054 LOC104094122
LOC104094125 LOC104094174 LOC104094216 LOC104094225 LOC104094254 LOC104094255 LOC104094358 LOC104094394 LOC104094414 LOC104094443 LOC104094466 LOC104094477 LOC104094489 LOC104094527 LOC104094630 LOC104094674 LOC104094749 LOC104094778 LOC104094852 LOC104094883 LOC104094920 LOC104094930 LOC104094964 LOC104095003 LOC104095021
LOC104095035 LOC104095097 LOC104095127 LOC104095239 LOC104095347 LOC104095350 LOC104095357 LOC104095377 LOC104095473 LOC104095486 LOC104095503 LOC104095507 LOC104095509 LOC104095586 LOC104095612 LOC104095668 LOC104095745 LOC104095759 LOC104095782 LOC104095800 LOC104095834 LOC104095877 LOC104095885 LOC104095910 LOC104095925
LOC104095934 LOC104095971 LOC104096022 LOC104096030 LOC104096058 LOC104096094 LOC104096105 LOC104096140 LOC104096226 LOC104096293 LOC104096295 LOC104096337 LOC104096433 LOC104096460 LOC104096466 LOC104096479 LOC104096496 LOC104096524 LOC104096549 LOC104096577 LOC104096589 LOC104096623 LOC104096634 LOC104096641 LOC104096685
LOC104096687 LOC104096689 LOC104096758 LOC104096765 LOC104096780 LOC104096784 LOC104096796 LOC104096805 LOC104096833 LOC104096849 LOC104096888 LOC104096893 LOC104096907 LOC104096959 LOC104097008 LOC104097014 LOC104097053 LOC104097068 LOC104097082 LOC104097102 LOC104097118 LOC104097128 LOC104097151 LOC104097181 LOC104097197
LOC104097256 LOC104097265 LOC104097295 LOC104097309 LOC104097333 LOC104097343 LOC104097369 LOC104097381 LOC104097449 LOC104097473 LOC104097493 LOC104097514 LOC104097532 LOC104097571 LOC104097596 LOC104097602 LOC104097619 LOC104097620 LOC104097638 LOC104097643 LOC104097649 LOC104097676 LOC104097687 LOC104097709 LOC104097712
LOC104097734 LOC104097816 LOC104097859 LOC104097866 LOC104098018 LOC104098063 LOC104098077 LOC104098125 LOC104098152 LOC104098157 LOC104098223 LOC104098229 LOC104098339 LOC104098343 LOC104098413 LOC104098426 LOC104098430 LOC104098479 LOC104098484 LOC104098517 LOC104098544 LOC104098615 LOC104098640 LOC104098665 LOC104098689
LOC104098795 LOC104098861 LOC104098911 LOC104098914 LOC104098983 LOC104098989 LOC104099070 LOC104099123 LOC104099127 LOC104099138 LOC104099230 LOC104099258 LOC104099273 LOC104099344 LOC104099368 LOC104099378 LOC104099433 LOC104099509 LOC104099534 LOC104099544 LOC104099621 LOC104099629 LOC104099690 LOC104099760 LOC104099777
LOC104099797 LOC104099839 LOC104099881 LOC104099990 LOC104100007 LOC104100103 LOC104100144 LOC104100150 LOC104100308 LOC104100310 LOC104100361 LOC104100418 LOC104100471 LOC104100472 LOC104100511 LOC104100533 LOC104100599 LOC104100672 LOC104100723 LOC104100815 LOC104100884 LOC104100889 LOC104100918 LOC104100980 LOC104100990
LOC104100993 LOC104101010 LOC104101026 LOC104101134 LOC104101140 LOC104101153 LOC104101189 LOC104101213 LOC104101226 LOC104101236 LOC104101249 LOC104101276 LOC104101314 LOC104101471 LOC104101522 LOC104101681 LOC104101688 LOC104101711 LOC104101772 LOC104101785 LOC104101852 LOC104101889 LOC104101898 LOC104101911 LOC104101937
LOC104101969 LOC104101975 LOC104102021 LOC104102066 LOC104102098 LOC104102121 LOC104102152 LOC104102190 LOC104102194 LOC104102216 LOC104102258 LOC104102277 LOC104102284 LOC104102341 LOC104102439 LOC104102440 LOC104102461 LOC104102626 LOC104102657 LOC104102677 LOC104102703 LOC104102721 LOC104102747 LOC104102751 LOC104102758
LOC104102809 LOC104102827 LOC104102895 LOC104102916 LOC104102919 LOC104102960 LOC104103011 LOC104103087 LOC104103089 LOC104103098 LOC104103140 LOC104103147 LOC104103215 LOC104103244 LOC104103267 LOC104103273 LOC104103296 LOC104103363 LOC104103392 LOC104103486 LOC104103675 LOC104103697 LOC104103757 LOC104103811 LOC104103815
LOC104103866 LOC104103909 LOC104103958 LOC104103973 LOC104104070 LOC104104075 LOC104104139 LOC104104144 LOC104104204 LOC104104210 LOC104104211 LOC104104235 LOC104104395 LOC104104459 LOC104104466 LOC104104469 LOC104104482 LOC104104509 LOC104104535 LOC104104536 LOC104104683 LOC104104740 LOC104104780 LOC104104819 LOC104104821
LOC104104951 LOC104104957 LOC104104972 LOC104104974 LOC104105038 LOC104105046 LOC104105048 LOC104105104 LOC104105120 LOC104105132 LOC104105161 LOC104105182 LOC104105237 LOC104105379 LOC104105398 LOC104105409 LOC104105443 LOC104105471 LOC104105477 LOC104105486 LOC104105498 LOC104105552 LOC104105571 LOC104105584 LOC104105740
LOC104105862 LOC104105891 LOC104106092 LOC104106094 LOC104106131 LOC104106148 LOC104106166 LOC104106190 LOC104106215 LOC104106238 LOC104106266 LOC104106267 LOC104106325 LOC104106356 LOC104106366 LOC104106370 LOC104106475 LOC104106490 LOC104106504 LOC104106505 LOC104106560 LOC104106580 LOC104106613 LOC104106621 LOC104106631
LOC104106636 LOC104106647 LOC104106663 LOC104106668 LOC104106675 LOC104106820 LOC104106874 LOC104106875 LOC104106927 LOC104106940 LOC104106993 LOC104107021 LOC104107023 LOC104107065 LOC104107149 LOC104107192 LOC104107228 LOC104107231 LOC104107244 LOC104107252 LOC104107266 LOC104107323 LOC104107329 LOC104107465 LOC104107491
LOC104107497 LOC104107541 LOC104107546 LOC104107566 LOC104107625 LOC104107634 LOC104107694 LOC104107736 LOC104107751 LOC104107754 LOC104107851 LOC104107878 LOC104107884 LOC104107909 LOC104107984 LOC104108030 LOC104108078 LOC104108089 LOC104108100 LOC104108324 LOC104108429 LOC104108464 LOC104108487 LOC104108524 LOC104108599
LOC104108627 LOC104108668 LOC104108674 LOC104108709 LOC104108712 LOC104108843 LOC104108883 LOC104108921 LOC104108997 LOC104109054 LOC104109116 LOC104109123 LOC104109159 LOC104109290 LOC104109297 LOC104109303 LOC104109320 LOC104109386 LOC104109399 LOC104109412 LOC104109413 LOC104109436 LOC104109455 LOC104109475 LOC104109509
LOC104109566 LOC104109585 LOC104109607 LOC104109616 LOC104109644 LOC104109674 LOC104109687 LOC104109707 LOC104109743 LOC104109766 LOC104109777 LOC104109850 LOC104109866 LOC104109903 LOC104109911 LOC104109982 LOC104109986 LOC104110008 LOC104110043 LOC104110048 LOC104110052 LOC104110055 LOC104110080 LOC104110091 LOC104110095
LOC104110106 LOC104110211 LOC104110251 LOC104110260 LOC104110355 LOC104110382 LOC104110402 LOC104110435 LOC104110448 LOC104110521 LOC104110532 LOC104110562 LOC104110606 LOC104110610 LOC104110647 LOC104110694 LOC104110712 LOC104110721 LOC104110790 LOC104110925 LOC104110940 LOC104110945 LOC104110957 LOC104110961 LOC104111031
LOC104111076 LOC104111094 LOC104111111 LOC104111125 LOC104111200 LOC104111201 LOC104111222 LOC104111240 LOC104111247 LOC104111440 LOC104111459 LOC104111547 LOC104111565 LOC104111594 LOC104111624 LOC104111685 LOC104111718 LOC104111719 LOC104111727 LOC104111728 LOC104111746 LOC104111747 LOC104111791 LOC104111824 LOC104111887
LOC104111906 LOC104111950 LOC104111999 LOC104112006 LOC104112008 LOC104112017 LOC104112049 LOC104112062 LOC104112076 LOC104112079 LOC104112092 LOC104112169 LOC104112247 LOC104112257 LOC104112288 LOC104112321 LOC104112346 LOC104112355 LOC104112503 LOC104112573 LOC104112587 LOC104112589 LOC104112623 LOC104112663 LOC104112673
LOC104112687 LOC104112702 LOC104112781 LOC104112879 LOC104112883 LOC104112894 LOC104112905 LOC104112954 LOC104113007 LOC104113011 LOC104113080 LOC104113104 LOC104113132 LOC104113172 LOC104113332 LOC104113353 LOC104113392 LOC104113405 LOC104113447 LOC104113457 LOC104113538 LOC104113559 LOC104113570 LOC104113594 LOC104113617
LOC104113682 LOC104113685 LOC104113721 LOC104113724 LOC104113769 LOC104113805 LOC104113808 LOC104113858 LOC104113925 LOC104113963 LOC104114058 LOC104114068 LOC104114078 LOC104114141 LOC104114145 LOC104114151 LOC104114184 LOC104114279 LOC104114293 LOC104114390 LOC104114425 LOC104114438 LOC104114499 LOC104114577 LOC104114602
LOC104114624 LOC104114755 LOC104114772 LOC104114774 LOC104114787 LOC104114898 LOC104114902 LOC104114915 LOC104114959 LOC104115017 LOC104115028 LOC104115041 LOC104115090 LOC104115159 LOC104115170 LOC104115175 LOC104115230 LOC104115249 LOC104115254 LOC104115310 LOC104115360 LOC104115418 LOC104115432 LOC104115542 LOC104115592
LOC104115598 LOC104115603 LOC104115630 LOC104115663 LOC104115683 LOC104115688 LOC104115716 LOC104115728 LOC104115771 LOC104115807 LOC104115846 LOC104115880 LOC104115938 LOC104115975 LOC104116019 LOC104116042 LOC104116060 LOC104116086 LOC104116182 LOC104116205 LOC104116225 LOC104116304 LOC104116315 LOC104116420 LOC104116453
LOC104116580 LOC104116594 LOC104116636 LOC104116648 LOC104116658 LOC104116744 LOC104116762 LOC104116763 LOC104116852 LOC104116879 LOC104116895 LOC104116900 LOC104116979 LOC104116993 LOC104116994 LOC104117000 LOC104117028 LOC104117038 LOC104117074 LOC104117079 LOC104117174 LOC104117188 LOC104117253 LOC104117262 LOC104117301
LOC104117311 LOC104117339 LOC104117414 LOC104117438 LOC104117464 LOC104117469 LOC104117503 LOC104117552 LOC104117586 LOC104117620 LOC104117754 LOC104117777 LOC104117783 LOC104117877 LOC104117911 LOC104117984 LOC104118020 LOC104118036 LOC104118058 LOC104118090 LOC104118100 LOC104118105 LOC104118172 LOC104118173 LOC104118199
LOC104118262 LOC104118280 LOC104118290 LOC104118308 LOC104118361 LOC104118381 LOC104118398 LOC104118416 LOC104118420 LOC104118470 LOC104118489 LOC104118550 LOC104118582 LOC104118626 LOC104118630 LOC104118644 LOC104118657 LOC104118662 LOC104118683 LOC104118712 LOC104118729 LOC104118787 LOC104118800 LOC104118835 LOC104118847
LOC104118853 LOC104118855 LOC104118873 LOC104118906 LOC104118927 LOC104119013 LOC104119020 LOC104119029 LOC104119048 LOC104119061 LOC104119069 LOC104119191 LOC104119213 LOC104119256 LOC104119263 LOC104119297 LOC104119421 LOC104119444 LOC104119459 LOC104119489 LOC104119514 LOC104119518 LOC104119526 LOC104119531 LOC104119566
LOC104119592 LOC104119603 LOC104119676 LOC104119689 LOC104119698 LOC104119723 LOC104119737 LOC104119822 LOC104119825 LOC104119906 LOC104119920 LOC104119924 LOC104119926 LOC104119984 LOC104120078 LOC104120091 LOC104120092 LOC104120109 LOC104120186 LOC104120214 LOC104120390 LOC104120391 LOC104120414 LOC104120421 LOC104120481
LOC104120483 LOC104120496 LOC104120528 LOC104120702 LOC104120710 LOC104120764 LOC104120875 LOC104120899 LOC104120922 LOC104120965 LOC104120973 LOC104120975 LOC104120989 LOC104120991 LOC104120993 LOC104121023 LOC104121057 LOC104121124 LOC104121135 LOC104121144 LOC104121189 LOC104121234 LOC104121256 LOC104121303 LOC104121307
LOC104121354 LOC104121362 LOC104121432 LOC104121444 LOC104121464 LOC104121504 LOC104121522 LOC104121574 LOC104121629 psaA rpoC2 TRNAD-GUC TRNAG-GCC TRNAG-UCC TRNAH-GUG TRNAI-AAU TRNAL-AAG TRNAL-UAG TRNAN-GUU TRNAP-AGG TRNAR-CCU TRNAR-UCG TRNAT-CGU TRNAY-GUA
